A KEGG organism pathway
Organism: Bradyrhizobium ottawaense (Prokaryotes > Bacteria > Alphaproteobacteria > Bradyrhizobium)
Genes are placed on KEGG's reference pathway by orthology. The organism may not use every step.

Interactions and regulation (reference wiring, genes placed by orthology):
  Key: -> activation, -| inhibition, => induced expression, =| repressed expression, --- binding, -+- dissociation, ..> indirect effect, -/- lost interaction, ... state change.
  Sulfate/Thiosulfate is linked to the complex of CIT37_06050 [cysA] + cysW + cysT (relation type not given)
  Orthophosphate is linked to the complex of pstB + pstA + pstC + pstS (relation type not given)
  Tungstate is linked to the complex of CIT37_23100 [tupB] + CIT37_01520 [tupA]/CIT37_23095 [tupA] (relation type not given)
  Nitrate/Nitrite/Cyanate is linked to the complex of CIT37_25645 [nrtC]/CIT37_39545 [nrtC] + ntrB + CIT37_25630 [nrtA]/CIT37_39555 [nrtA] (relation type not given)
  Orthophosphoric monoester is linked to the complex of phnC + phnE + phnD (relation type not given)
  Lipopolysaccharide is linked to CIT37_31680 [wzt] (relation type not given)
  Alkanesulfonate is linked to the complex of CIT37_20050 [ssuB] group (CIT37_20050 [ssuB], CIT37_09740 [ssuB], CIT37_12510 [ssuB], CIT37_22125 [ssuB], CIT37_22305 [ssuB], CIT37_40320 [ssuB], CIT37_36470 [ssuB]) + ssuC group (ssuC, CIT37_09745 [ssuC], CIT37_12515 [ssuC], CIT37_22130 [ssuC], CIT37_22300 [ssuC], CIT37_40315 [ssuC], CIT37_36465 [ssuC]) + CIT37_20030 [ssuA] group (CIT37_20030 [ssuA], CIT37_20035 [ssuA], CIT37_09750 [ssuA], CIT37_07930 [ssuA], CIT37_22290 [ssuA], CIT37_22320 [ssuA], CIT37_22140 [ssuA], CIT37_40325 [ssuA], CIT37_22295 [ssuA], CIT37_12505 [ssuA], CIT37_36460 [ssuA]) (relation type not given)
  L-Glutamate/L-Aspartate is linked to the complex of CIT37_17255 [gltL] + CIT37_17245 [gltJ] + CIT37_17250 [gltK] + CIT37_17240 [gltI]/CIT37_34645 [gltI] (relation type not given)
  Lipo-oligosaccharide is linked to the complex of nodI + CIT37_02865 [nodJ] (relation type not given)
  Molybdate is linked to the complex of modC + modB/CIT37_04980 [modB] + modA/CIT37_24010 [modA]/CIT37_33150 [modA] (relation type not given)
  L-Amino acid is linked to the complex of CIT37_31740 [aapP] + CIT37_31745 [aapM]/CIT37_39040 [aapM] + CIT37_31750 [aapQ]/CIT37_39045 [aapQ] + CIT37_31755 [aapJ]/CIT37_39060 [aapJ]/CIT37_09185 [aapJ] (relation type not given)
  Lipoprotein is linked to the complex of CIT37_29800 [lolD] + CIT37_29795 [lolC_E_F] (relation type not given)
  Putrescine is linked to the complex of CIT37_19670 [potI] + CIT37_19660 [potG] + CIT37_34895 [potF] + CIT37_19665 [potH] (relation type not given)
  Lipopolysaccharide is linked to the complex of lptB + lptG + lptF (relation type not given)
  Heme is linked to the complex of ccmA + ccmB + CIT37_12095 [ccmC] (relation type not given)
  Maltose/Maltodextrin is linked to ugpC group (ugpC, CIT37_37410 [malK], CIT37_29970 [msmX], CIT37_35930 [msmX]) (relation type not given)
  Betaine/Choline/L-Proline is linked to the complex of CIT37_22120 [opuA] + CIT37_22115 [opuC] (relation type not given)
  Galactose oligosaccharide/Cyclomaltodextrin/Maltodextrin is linked to ugpC group (relation type not given)
  L-Valine/L-Leucine/L-Isoleucine is linked to the complex of CIT37_13635 [livF] group (CIT37_13635 [livF], CIT37_09915 [livF], CIT37_23060 [livF], CIT37_28120 [livF], CIT37_06470 [livF], CIT37_06520 [livF], CIT37_37545 [livF], CIT37_06875 [livF], CIT37_24435 [livF], CIT37_24545 [livF], CIT37_07315 [livF], CIT37_20285 [livF], CIT37_33880 [livF], CIT37_38975 [livF], CIT37_25965 [livF], CIT37_34765 [livF], CIT37_22160 [livF], CIT37_08940 [livF], CIT37_09020 [livF]) + CIT37_28125 [livG] group (CIT37_28125 [livG], CIT37_06515 [livG], CIT37_13640 [livG], CIT37_37550 [livG], CIT37_24465 [livG], CIT37_24540 [livG], CIT37_20280 [livG], CIT37_07320 [livG], CIT37_22805 [livG], CIT37_06465 [livG], CIT37_33885 [livG], CIT37_09910 [livG], CIT37_23055 [livG], CIT37_38980 [livG], CIT37_25970 [livG], CIT37_34770 [livG], CIT37_22155 [livG], CIT37_08945 [livG], CIT37_09015 [livG], CIT37_35695 [livG]) + livM group (livM, CIT37_22810 [livM], CIT37_09925 [livM], CIT37_23050 [livM], CIT37_06480 [livM], CIT37_37555 [livM], CIT37_06885 [livM], CIT37_24445 [livM], CIT37_24535 [livM], CIT37_33865 [livM], CIT37_07325 [livM], CIT37_38985 [livM], CIT37_22170 [livM], CIT37_08950 [livM], CIT37_09010 [livM], CIT37_35700 [livM]) + CIT37_37560 [livH] group (CIT37_37560 [livH], CIT37_06890 [livH], CIT37_20275 [livH], CIT37_24450 [livH], CIT37_24530 [livH], CIT37_07330 [livH], CIT37_22815 [livH], CIT37_23045 [livH], CIT37_28130 [livH], CIT37_06475 [livH], CIT37_06510 [livH], CIT37_33870 [livH], CIT37_09920 [livH], CIT37_38990 [livH], CIT37_25980 [livH], CIT37_34775 [livH], CIT37_22165 [livH], CIT37_13645 [livH], CIT37_08955 [livH], CIT37_09005 [livH], CIT37_35705 [livH]) + CIT37_37565 [livK] group (CIT37_37565 [livK], CIT37_06845 [livK], CIT37_24440 [livK], CIT37_24525 [livK], CIT37_02935 [livK], CIT37_14085 [livK], CIT37_23040 [livK], CIT37_01530 [livK], CIT37_28110 [livK], CIT37_28115 [livK], CIT37_28255 [livK], CIT37_06485 [livK], CIT37_23895 [livK], CIT37_06590 [livK], CIT37_06695 [livK], CIT37_33805 [livK], CIT37_20655 [livK], CIT37_33875 [livK], CIT37_09905 [livK], CIT37_18865 [livK], CIT37_21370 [livK], CIT37_38995 [livK], CIT37_25960 [livK], CIT37_34780 [livK], CIT37_17690 [livK], CIT37_09310 [livK], CIT37_08995 [livK], CIT37_09040 [livK], CIT37_09050 [livK], CIT37_22340 [livK], CIT37_35710 [livK], CIT37_38665 [livK], CIT37_06495 [livK], CIT37_17130 [livK], CIT37_32560 [livK], CIT37_22825 [livK], CIT37_09405 [livK], CIT37_16425 [livK], CIT37_35430 [livK], CIT37_35535 [livK], CIT37_13650 [livK], CIT37_09770 [livK], CIT37_09775 [livK], CIT37_36425 [livK], CIT37_27875 [livK], CIT37_27910 [livK], CIT37_01675 [livK], CIT37_06490 [livK], CIT37_07305 [livK]) (relation type not given)
  Melibiose/Raffinose/Isomaltotriose is linked to the complex of ugpC/CIT37_29970 [msmX]/CIT37_35930 [msmX] + CIT37_36595 [msmG] + CIT37_36600 [msmF] + CIT37_36605 [msmE] (relation type not given)
  Mannitol/D-Sorbitol is linked to the complex of ugpC group + CIT37_37415 [smoG] + CIT37_37420 [smoF] + CIT37_37425 [smoE] (relation type not given)
  D-Methionine is linked to the complex of CIT37_31425 [metN] + CIT37_31420 [metI] + CIT37_20235 [metQ]/CIT37_31415 [metQ] (relation type not given)
  Urea is linked to the complex of urtE group (urtE, CIT37_36905 [urtE], CIT37_03990 [urtE], CIT37_13785 [urtE]) + urtD group (urtD, CIT37_13780 [urtD], CIT37_36910 [urtD], CIT37_03995 [urtD]) + urtC group (urtC, CIT37_13775 [urtC], CIT37_36915 [urtC], CIT37_04000 [urtC]) + urtB group (urtB, CIT37_13765 [urtB], CIT37_04010 [urtB], CIT37_36920 [urtB]) + urtA group (urtA, CIT37_03980 [urtA], CIT37_04005 [urtA], CIT37_13755 [urtA], CIT37_13770 [urtA], CIT37_36925 [urtA]) (relation type not given)
  Sucrose/Maltose/alpha,alpha-Trehalose is linked to ugpC/CIT37_29970 [msmX]/CIT37_35930 [msmX] (relation type not given)
  alpha,alpha-Trehalose/Maltose is linked to ugpC/CIT37_37410 [malK] (relation type not given)
  Cellobiose is linked to ugpC/CIT37_29970 [msmX]/CIT37_35930 [msmX] (relation type not given)
  alpha-1,5-L-Arabinobiose/alpha-1,5-L-Arabinotriose/alpha-1,5-L-Arabinotetraose is linked to ugpC/CIT37_29970 [msmX]/CIT37_35930 [msmX] (relation type not given)
  Chitobiose is linked to ugpC/CIT37_29970 [msmX]/CIT37_35930 [msmX] (relation type not given)
  Phospholipid is linked to the complex of CIT37_23960 [mlaF]/CIT37_24835 [mlaF] + CIT37_23955 [mlaE]/CIT37_24830 [mlaE] + CIT37_23965 [mlaD]/CIT37_24840 [mlaD]/CIT37_09445 [mlaD] (relation type not given)
  D-Glucose/D-Mannose is linked to the complex of ugpC/CIT37_29970 [msmX]/CIT37_35930 [msmX] + CIT37_29975 [gtsC] + CIT37_29980 [gtsB] + CIT37_29985 [gtsA] (relation type not given)
  Adenosine/Inosine/Uridine is linked to the complex of CIT37_23485 [bmpA] + CIT37_23490 [nupC] + CIT37_23500 [nupA] (relation type not given)
  D-Xylose is linked to the complex of CIT37_36010 [xylG] + CIT37_36005 [xylH] + CIT37_36015 [xylF] (relation type not given)
  AI-2/D-Ribose/D-Xylose is linked to the complex of CIT37_36985 [rbsA]/CIT37_37030 [rbsA]/CIT37_29740 [rbsA] + CIT37_01585 [rbsC] group (CIT37_01585 [rbsC], CIT37_01595 [rbsC], CIT37_36980 [rbsC], CIT37_37035 [rbsC], CIT37_37040 [rbsC], CIT37_29735 [rbsC], CIT37_08650 [rbsC]) + CIT37_01590 [rbsB] group (CIT37_01590 [rbsB], CIT37_36975 [rbsB], CIT37_37045 [rbsB], CIT37_29745 [rbsB], CIT37_08645 [rbsB]) (relation type not given)
  D-Galactofuranose is linked to the complex of ytfQ + CIT37_37520 [ytfR] + yjfF/CIT37_37515 [ytfT] (relation type not given)
  Biotin is linked to CIT37_32610 [bioY] (relation type not given)
  Biotin is linked to CIT37_32610 [bioY] (relation type not given)
  sn-Glycerol 3-phosphate is linked to the complex of CIT37_10620 [ugpC] + ugpE/CIT37_33340 [ugpE]/CIT37_35980 [ugpE] + ugpA/CIT37_33335 [ugpA]/CIT37_35985 [ugpA] + ugpB/CIT37_33345 [ugpB]/CIT37_35990 [ugpB] (relation type not given)
  Glycerol is linked to the complex of CIT37_00440 [glpS] + CIT37_00425 [glpQ] + CIT37_00430 [glpP] + CIT37_00415 [glpV] + CIT37_00435 [glpT] (relation type not given)

Genes:
  CIT37_06065: sulfate ABC transporter substrate-binding protein [K23163]
  cysT (CIT37_06060): sulfate ABC transporter permease subunit CysT [K02046]
  cysW (CIT37_06055): sulfate ABC transporter permease subunit CysW [K02047]
  CIT37_06050: sulfate ABC transporter ATP-binding protein [K02045; EC 7.3.2.3]
  CIT37_01520: substrate-binding domain-containing protein [K05772]
  CIT37_23095: substrate-binding domain-containing protein [K05772]
  CIT37_23100: ABC transporter permease [K05773]
  CIT37_25630: CmpA/NrtA family ABC transporter substrate-binding protein [K15576]
  CIT37_39555: CmpA/NrtA family ABC transporter substrate-binding protein [K15576]
  ntrB (CIT37_25640): nitrate ABC transporter permease [K15577]
  ntrB (CIT37_39550): nitrate ABC transporter permease [K15577]
  CIT37_25645: ABC transporter ATP-binding protein [K15578; EC 7.3.2.4]
  CIT37_39545: ABC transporter ATP-binding protein [K15578; EC 7.3.2.4]
  CIT37_20030: sulfonate ABC transporter substrate-binding protein [K15553]
  CIT37_20035: sulfonate ABC transporter substrate-binding protein [K15553]
  CIT37_09750: aliphatic sulfonate ABC transporter substrate-binding protein [K15553]
  CIT37_07930: sulfonate ABC transporter substrate-binding protein [K15553]
  CIT37_22290: ABC transporter substrate-binding protein [K15553]
  CIT37_22320: ABC transporter substrate-binding protein [K15553]
  CIT37_22140: ABC transporter substrate-binding protein [K15553]
  CIT37_40325: ABC transporter substrate-binding protein [K15553]
  CIT37_22295: ABC transporter substrate-binding protein [K15553]
  CIT37_12505: ABC transporter substrate-binding protein [K15553]
  CIT37_36460: ABC transporter substrate-binding protein [K15553]
  ssuC (CIT37_20045): aliphatic sulfonate ABC transporter permease SsuC [K15554]
  CIT37_09745: ABC transporter permease [K15554]
  CIT37_12515: ABC transporter permease [K15554]
  CIT37_22130: ABC transporter permease [K15554]
  CIT37_22300: ABC transporter permease subunit [K15554]
  CIT37_40315: ABC transporter permease [K15554]
  CIT37_36465: ABC transporter permease [K15554]
  CIT37_20050: ATP-binding cassette domain-containing protein [K15555; EC 7.6.2.14]
  CIT37_09740: ABC transporter ATP-binding protein [K15555; EC 7.6.2.14]
  CIT37_12510: ABC transporter ATP-binding protein [K15555; EC 7.6.2.14]
  CIT37_22125: ABC transporter ATP-binding protein [K15555; EC 7.6.2.14]
  CIT37_22305: ABC transporter ATP-binding protein [K15555; EC 7.6.2.14]
  CIT37_40320: ABC transporter ATP-binding protein [K15555; EC 7.6.2.14]
  CIT37_36470: ABC transporter ATP-binding protein [K15555; EC 7.6.2.14]
  CIT37_24010: substrate-binding domain-containing protein [K02020]
  modA (CIT37_15710): molybdate ABC transporter substrate-binding protein [K02020]
  CIT37_33150: substrate-binding domain-containing protein [K02020]
  modB (CIT37_15705): molybdate ABC transporter permease subunit [K02018]
  CIT37_04980: molybdenum ABC transporter permease [K02018]
  modC (CIT37_15700): molybdenum ABC transporter ATP-binding protein [K02017; EC 7.3.2.5]
  modC (CIT37_04675): molybdenum ABC transporter ATP-binding protein [K02017; EC 7.3.2.5]
  CIT37_34895: polyamine ABC transporter substrate-binding protein [K11073]
  CIT37_19670: ABC transporter permease subunit [K11074]
  CIT37_19665: ABC transporter permease subunit [K11075]
  CIT37_19660: ABC transporter ATP-binding protein [K11076; EC 7.6.2.16]
  CIT37_22115: ABC transporter permease/substrate-binding protein [K05845]
  CIT37_22120: ABC transporter ATP-binding protein [K05847; EC 7.6.2.9]
  CIT37_37410: ABC transporter ATP-binding protein [K10111; EC 7.5.2.-]
  ugpC (CIT37_04055): sn-glycerol-3-phosphate ABC transporter ATP-binding protein UgpC [K10111; EC 7.5.2.-]
  CIT37_29970: ABC transporter ATP-binding protein [K10112; EC 7.5.2.-]
  ugpC (CIT37_36490): sn-glycerol-3-phosphate ABC transporter ATP-binding protein UgpC [K10112; EC 7.5.2.-]
  ugpC (CIT37_34425): sn-glycerol-3-phosphate ABC transporter ATP-binding protein UgpC [K10112; EC 7.5.2.-]
  CIT37_35930: ABC transporter ATP-binding protein [K10112; EC 7.5.2.-]
  ugpC (CIT37_31105): sn-glycerol-3-phosphate ABC transporter ATP-binding protein UgpC [K10112; EC 7.5.2.-]
  CIT37_36605: extracellular solute-binding protein [K10117]
  CIT37_36600: sugar ABC transporter permease [K10118]
  CIT37_36595: carbohydrate ABC transporter permease [K10119]
  CIT37_37425: sugar ABC transporter substrate-binding protein [K10227]
  CIT37_37420: sugar ABC transporter permease [K10228]
  CIT37_37415: carbohydrate ABC transporter permease [K10229]
  chvE (CIT37_37485): multiple monosaccharide ABC transporter substrate-binding protein [K10546]
  mmsB (CIT37_37475): multiple monosaccharide ABC transporter permease [K10547]
  mmsA (CIT37_37480): multiple monosaccharide ABC transporter ATP-binding protein [K10548; EC 7.5.2.-]
  CIT37_23965: ABC-type transport auxiliary lipoprotein family protein [K02067]
  CIT37_24840: MlaD family protein [K02067]
  CIT37_09445: MlaD family protein [K02067]
  CIT37_23955: ABC transporter permease [K02066]
  CIT37_24830: ABC transporter permease [K02066]
  CIT37_23960: ATP-binding cassette domain-containing protein [K02065]
  CIT37_24835: ABC transporter ATP-binding protein [K02065]
  CIT37_23485: BMP family ABC transporter substrate-binding protein [K07335]
  CIT37_23490: ABC transporter permease [K23536]
  CIT37_23500: ABC transporter ATP-binding protein [K23537]
  CIT37_29985: ABC transporter substrate-binding protein [K17315]
  CIT37_29980: sugar ABC transporter permease [K17316]
  CIT37_29975: carbohydrate ABC transporter permease [K17317]
  CIT37_01590: sugar ABC transporter substrate-binding protein [K10439]
  CIT37_36975: ABC transporter substrate-binding protein [K10439]
  CIT37_37045: sugar ABC transporter substrate-binding protein [K10439]
  CIT37_29745: sugar ABC transporter substrate-binding protein [K10439]
  CIT37_08645: sugar-binding protein [K10439]
  CIT37_01585: ABC transporter permease [K10440]
  CIT37_01595: SMP-30/gluconolactonase/LRE family protein [K10440]
  CIT37_36980: ribose ABC transporter permease [K10440]
  CIT37_37035: ABC transporter permease [K10440]
  CIT37_37040: ABC transporter permease [K10440]
  CIT37_29735: ABC transporter permease [K10440]
  CIT37_08650: ABC transporter permease [K10440]
  CIT37_36985: sugar ABC transporter ATP-binding protein [K10441; EC 7.5.2.7]
  CIT37_37030: sugar ABC transporter ATP-binding protein [K10441; EC 7.5.2.7]
  CIT37_29740: sugar ABC transporter ATP-binding protein [K10441; EC 7.5.2.7]
  ytfQ (CIT37_37525): galactofuranose ABC transporter, galactofuranose-binding protein YtfQ [K23508]
  CIT37_37515: ABC transporter permease [K23509]
  yjfF (CIT37_37510): galactofuranose ABC transporter, permease protein YjfF [K23509]
  CIT37_37520: sugar ABC transporter ATP-binding protein [K10820; EC 7.5.2.9]
  CIT37_36015: sugar ABC transporter substrate-binding protein [K10543]
  CIT37_36005: sugar ABC transporter permease [K10544]
  CIT37_36010: ATP-binding cassette domain-containing protein [K10545; EC 7.5.2.10]
  CIT37_00415: ABC transporter substrate-binding protein [K17321]
  CIT37_00430: sugar ABC transporter permease [K17322]
  CIT37_00425: carbohydrate ABC transporter permease [K17323]
  CIT37_00440: ABC transporter ATP-binding protein [K17324]
  CIT37_00435: ABC transporter ATP-binding protein [K17325]
  CIT37_33345: ABC transporter substrate-binding protein [K05813]
  ugpB (CIT37_10605): sn-glycerol-3-phosphate ABC transporter substrate-binding protein UgpB [K05813]
  CIT37_35990: extracellular solute-binding protein [K05813]
  ugpB (CIT37_09130): sn-glycerol-3-phosphate ABC transporter substrate-binding protein UgpB [K05813]
  CIT37_33335: sugar ABC transporter permease [K05814]
  ugpA (CIT37_10610): sn-glycerol-3-phosphate ABC transporter permease UgpA [K05814]
  CIT37_35985: ABC transporter permease subunit [K05814]
  CIT37_33340: carbohydrate ABC transporter permease [K05815]
  ugpE (CIT37_10615): sn-glycerol-3-phosphate ABC transporter permease UgpE [K05815]
  CIT37_35980: ABC transporter permease subunit [K05815]
  CIT37_10620: sn-glycerol-3-phosphate import ATP-binding protein UgpC [K05816; EC 7.6.2.10]
  pstS (CIT37_23110): phosphate ABC transporter substrate-binding protein PstS [K02040]
  pstS (CIT37_08815): phosphate ABC transporter substrate-binding protein PstS [K02040]
  pstC (CIT37_08810): phosphate ABC transporter permease subunit PstC [K02037]
  pstA (CIT37_08805): phosphate ABC transporter permease PstA [K02038]
  pstB (CIT37_08800): phosphate ABC transporter ATP-binding protein PstB [K02036; EC 7.3.2.1]
  phnD (CIT37_08005): phosphonate ABC transporter substrate-binding protein [K02044]
  phnE (CIT37_07995): phosphonate ABC transporter, permease protein PhnE [K02042]
  phnE (CIT37_08000): phosphonate ABC transporter, permease protein PhnE [K02042]
  phnC (CIT37_08010): phosphonate ABC transporter ATP-binding protein [K02041; EC 7.3.2.2]
  CIT37_17240: amino acid ABC transporter substrate-binding protein [K10001]
  CIT37_34645: amino acid ABC transporter substrate-binding protein [K10001]
  CIT37_17250: ABC transporter permease subunit [K10002]
  CIT37_17245: amino acid ABC transporter permease [K10003]
  CIT37_17255: amino acid ABC transporter ATP-binding protein [K10004; EC 7.4.2.1]
  CIT37_31755: amino acid ABC transporter substrate-binding protein [K09969]
  CIT37_39060: amino acid ABC transporter substrate-binding protein [K09969]
  CIT37_09185: amino acid ABC transporter substrate-binding protein [K09969]
  CIT37_31750: ABC transporter permease subunit [K09970]
  CIT37_39045: ABC transporter permease subunit [K09970]
  CIT37_31745: amino acid ABC transporter permease [K09971]
  CIT37_39040: amino acid ABC transporter permease [K09971]
  CIT37_31740: amino acid ABC transporter ATP-binding protein [K09972; EC 7.4.2.1]
  CIT37_37565: ABC transporter substrate-binding protein [K01999]
  CIT37_06845: ABC transporter substrate-binding protein [K01999]
  CIT37_24440: ABC transporter substrate-binding protein [K01999]
  CIT37_24525: ABC transporter substrate-binding protein [K01999]
  CIT37_02935: ABC transporter substrate-binding protein [K01999]
  CIT37_14085: ABC transporter substrate-binding protein [K01999]
  CIT37_23040: ABC transporter substrate-binding protein [K01999]
  CIT37_01530: ABC transporter substrate-binding protein [K01999]
  CIT37_28110: ABC transporter substrate-binding protein [K01999]
  CIT37_28115: ABC transporter substrate-binding protein [K01999]
  CIT37_28255: ABC transporter substrate-binding protein [K01999]
  CIT37_06485: ABC transporter substrate-binding protein [K01999]
  CIT37_23895: ABC transporter substrate-binding protein [K01999]
  CIT37_06590: ABC transporter substrate-binding protein [K01999]
  CIT37_06695: ABC transporter substrate-binding protein [K01999]
  CIT37_33805: ABC transporter substrate-binding protein [K01999]
  CIT37_20655: ABC transporter substrate-binding protein [K01999]
  CIT37_33875: ABC transporter substrate-binding protein [K01999]
  CIT37_09905: substrate-binding domain-containing protein [K01999]
  CIT37_18865: ABC transporter substrate-binding protein [K01999]
  CIT37_21370: ABC transporter substrate-binding protein [K01999]
  CIT37_38995: ABC transporter substrate-binding protein [K01999]
  CIT37_25960: branched-chain amino acid ABC transporter substrate-binding protein [K01999]
  CIT37_34780: ABC transporter substrate-binding protein [K01999]
  CIT37_17690: ABC transporter substrate-binding protein [K01999]
  CIT37_09310: ABC transporter substrate-binding protein [K01999]
  CIT37_08995: ABC transporter substrate-binding protein [K01999]
  CIT37_09040: ABC transporter substrate-binding protein [K01999]
  CIT37_09050: ABC transporter substrate-binding protein [K01999]
  CIT37_22340: ABC transporter substrate-binding protein [K01999]
  CIT37_35710: ABC transporter substrate-binding protein [K01999]
  CIT37_38665: ABC transporter substrate-binding protein [K01999]
  CIT37_06495: ABC transporter substrate-binding protein [K01999]
  CIT37_17130: ABC transporter substrate-binding protein [K01999]
  CIT37_32560: ABC transporter substrate-binding protein [K01999]
  CIT37_22825: ABC transporter substrate-binding protein [K01999]
  CIT37_09405: ABC transporter substrate-binding protein [K01999]
  CIT37_16425: ABC transporter substrate-binding protein [K01999]
  CIT37_35430: ABC transporter substrate-binding protein [K01999]
  CIT37_35535: ABC transporter substrate-binding protein [K01999]
  CIT37_13650: substrate-binding protein [K01999]
  CIT37_09770: ABC transporter substrate-binding protein [K01999]
  CIT37_09775: ABC transporter substrate-binding protein [K01999]
  CIT37_36425: ABC transporter substrate-binding protein [K01999]
  CIT37_27875: ABC transporter substrate-binding protein [K01999]
  CIT37_27910: ABC transporter substrate-binding protein [K01999]
  CIT37_01675: ABC transporter substrate-binding protein [K01999]
  CIT37_06490: ABC transporter substrate-binding protein [K01999]
  CIT37_07305: ABC transporter substrate-binding protein [K01999]
  CIT37_37560: branched-chain amino acid ABC transporter permease [K01997]
  CIT37_06890: branched-chain amino acid ABC transporter permease [K01997]
  CIT37_20275: ABC transporter permease [K01997]
  CIT37_24450: branched-chain amino acid ABC transporter permease [K01997]
  CIT37_24530: branched-chain amino acid ABC transporter permease [K01997]
  CIT37_07330: branched-chain amino acid ABC transporter permease [K01997]
  CIT37_22815: branched-chain amino acid ABC transporter permease [K01997]
  CIT37_23045: branched-chain amino acid ABC transporter permease [K01997]
  CIT37_28130: branched-chain amino acid ABC transporter permease [K01997]
  CIT37_06475: branched-chain amino acid ABC transporter permease [K01997]
  CIT37_06510: branched-chain amino acid ABC transporter permease [K01997]
  CIT37_33870: branched-chain amino acid ABC transporter permease [K01997]
  CIT37_09920: branched-chain amino acid ABC transporter permease [K01997]
  CIT37_38990: branched-chain amino acid ABC transporter permease [K01997]
  CIT37_25980: branched-chain amino acid ABC transporter permease [K01997]
  CIT37_34775: ABC transporter permease [K01997]
  CIT37_22165: branched-chain amino acid ABC transporter permease [K01997]
  CIT37_13645: branched-chain amino acid ABC transporter permease [K01997]
  CIT37_08955: branched-chain amino acid ABC transporter permease [K01997]
  CIT37_09005: branched-chain amino acid ABC transporter permease [K01997]
  CIT37_35705: branched-chain amino acid ABC transporter permease [K01997]
  CIT37_28125: branched-chain amino acid ABC transporter ATP-binding protein/permease [K01995]
  CIT37_06515: branched-chain amino acid ABC transporter ATP-binding protein/permease [K01995]
  CIT37_13640: branched-chain amino acid ABC transporter ATP-binding protein/permease [K01995]
  CIT37_22810: branched-chain amino acid ABC transporter permease [K01998]
  CIT37_09925: branched-chain amino acid ABC transporter permease [K01998]
  CIT37_23050: branched-chain amino acid ABC transporter permease [K01998]
  CIT37_06480: branched-chain amino acid ABC transporter permease [K01998]
  CIT37_37555: branched-chain amino acid ABC transporter permease [K01998]
  CIT37_06885: branched-chain amino acid ABC transporter permease [K01998]
  CIT37_24445: branched-chain amino acid ABC transporter permease [K01998]
  CIT37_24535: branched-chain amino acid ABC transporter permease [K01998]
  CIT37_33865: branched-chain amino acid ABC transporter permease [K01998]
  CIT37_07325: branched-chain amino acid ABC transporter permease [K01998]
  CIT37_38985: branched-chain amino acid ABC transporter permease [K01998]
  livM (CIT37_25975): high-affinity branched-chain amino acid ABC transporter permease LivM [K01998]
  CIT37_22170: branched-chain amino acid ABC transporter permease [K01998]
  CIT37_08950: branched-chain amino acid ABC transporter permease [K01998]
  CIT37_09010: branched-chain amino acid ABC transporter permease [K01998]
  CIT37_35700: branched-chain amino acid ABC transporter permease [K01998]
  CIT37_37550: ABC transporter ATP-binding protein [K01995]
  CIT37_24465: ABC transporter ATP-binding protein [K01995]
  CIT37_24540: ABC transporter ATP-binding protein [K01995]
  CIT37_20280: ABC transporter ATP-binding protein [K01995]
  CIT37_07320: ABC transporter ATP-binding protein [K01995]
  CIT37_22805: ABC transporter ATP-binding protein [K01995]
  CIT37_06465: ABC transporter ATP-binding protein [K01995]
  CIT37_33885: ABC transporter ATP-binding protein [K01995]
  CIT37_09910: ABC transporter ATP-binding protein [K01995]
  CIT37_23055: ABC transporter ATP-binding protein [K01995]
  CIT37_38980: ABC transporter ATP-binding protein [K01995]
  CIT37_25970: ATP-binding cassette domain-containing protein [K01995]
  CIT37_34770: ABC transporter ATP-binding protein [K01995]
  CIT37_22155: ABC transporter ATP-binding protein [K01995]
  CIT37_08945: ABC transporter ATP-binding protein [K01995]
  CIT37_09015: ABC transporter ATP-binding protein [K01995]
  CIT37_35695: ATP-binding cassette domain-containing protein [K01995]
  CIT37_13635: ABC transporter ATP-binding protein [K01996]
  CIT37_09915: ABC transporter ATP-binding protein [K01996]
  CIT37_23060: ABC transporter ATP-binding protein [K01996]
  CIT37_28120: ABC transporter ATP-binding protein [K01996]
  CIT37_06470: ABC transporter ATP-binding protein [K01996]
  CIT37_06520: ABC transporter ATP-binding protein [K01996]
  CIT37_37545: ABC transporter ATP-binding protein [K01996]
  CIT37_06875: ABC transporter ATP-binding protein [K01996]
  CIT37_24435: ABC transporter ATP-binding protein [K01996]
  CIT37_24545: ABC transporter ATP-binding protein [K01996]
  CIT37_07315: ABC transporter ATP-binding protein [K01996]
  CIT37_20285: ABC transporter ATP-binding protein [K01996]
  CIT37_33880: ABC transporter ATP-binding protein [K01996]
  CIT37_38975: ABC transporter ATP-binding protein [K01996]
  CIT37_25965: ABC transporter ATP-binding protein [K01996]
  CIT37_34765: ABC transporter ATP-binding protein [K01996]
  CIT37_22160: ABC transporter ATP-binding protein [K01996]
  CIT37_08940: ABC transporter ATP-binding protein [K01996]
  CIT37_09020: ABC transporter ATP-binding protein [K01996]
  CIT37_20235: MetQ/NlpA family ABC transporter substrate-binding protein [K02073]
  CIT37_31415: MetQ/NlpA family ABC transporter substrate-binding protein [K02073]
  CIT37_31420: methionine ABC transporter permease [K02072]
  CIT37_31425: methionine ABC transporter ATP-binding protein [K02071]
  urtA (CIT37_09490): urea ABC transporter substrate-binding protein [K11959]
  urtA (CIT37_06235): urea ABC transporter substrate-binding protein [K11959]
  CIT37_03980: substrate-binding protein [K11959]
  CIT37_04005: substrate-binding protein [K11959]
  CIT37_13755: substrate-binding domain-containing protein [K11959]
  CIT37_13770: substrate-binding protein [K11959]
  CIT37_36925: urea ABC transporter substrate-binding protein [K11959]
  CIT37_13765: branched-chain amino acid ABC transporter permease [K11960]
  urtB (CIT37_09485): urea ABC transporter permease subunit UrtB [K11960]
  urtB (CIT37_06230): urea ABC transporter permease subunit UrtB [K11960]
  CIT37_04010: branched-chain amino acid ABC transporter permease [K11960]
  CIT37_36920: branched-chain amino acid ABC transporter permease [K11960]
  CIT37_13775: branched-chain amino acid ABC transporter permease [K11961]
  urtC (CIT37_09480): urea ABC transporter permease subunit UrtC [K11961]
  urtC (CIT37_06225): urea ABC transporter permease subunit UrtC [K11961]
  CIT37_36915: branched-chain amino acid ABC transporter permease [K11961]
  CIT37_04000: branched-chain amino acid ABC transporter permease [K11961]
  CIT37_13780: ABC transporter ATP-binding protein [K11962]
  urtD (CIT37_06220): urea ABC transporter ATP-binding protein UrtD [K11962]
  urtD (CIT37_09475): urea ABC transporter ATP-binding protein UrtD [K11962]
  CIT37_36910: ABC transporter ATP-binding protein [K11962]
  CIT37_03995: ABC transporter ATP-binding protein [K11962]
  urtE (CIT37_06215): urea ABC transporter ATP-binding subunit UrtE [K11963]
  urtE (CIT37_09470): urea ABC transporter ATP-binding subunit UrtE [K11963]
  CIT37_36905: ABC transporter ATP-binding protein [K11963]
  CIT37_03990: ABC transporter ATP-binding protein [K11963]
  CIT37_13785: ABC transporter ATP-binding protein [K11963]
  CIT37_06365: extracellular solute-binding protein [K13893]
  CIT37_06370: extracellular solute-binding protein [K13893]
  CIT37_06360: microcin C ABC transporter permease YejB [K13894]
  CIT37_06355: ABC transporter permease [K13895]
  CIT37_06350: ABC transporter ATP-binding protein [K13896]
  CIT37_32610: biotin transporter BioY [K03523]
  CIT37_31680: ABC transporter ATP-binding protein [K09691; EC 7.5.2.14]
  CIT37_02865: ABC transporter permease [K09694]
  nodI (CIT37_02870): nodulation factor ABC transporter ATP-binding protein NodI [K09695]
  CIT37_29795: lipoprotein-releasing ABC transporter permease subunit [K09808]
  CIT37_29800: ABC transporter ATP-binding protein [K09810; EC 7.6.2.-]
  ccmD (CIT37_12090): heme exporter protein CcmD [K02196]
  CIT37_12095: heme ABC transporter permease [K02195]
  ccmB (CIT37_12100): heme exporter protein CcmB [K02194]
  ccmA (CIT37_12105): heme ABC exporter ATP-binding protein CcmA [K02193; EC 7.6.2.5]
  lptF (CIT37_33520): LPS export ABC transporter permease LptF [K07091]
  lptG (CIT37_33525): LPS export ABC transporter permease LptG [K11720]
  lptB (CIT37_10665): LPS export ABC transporter ATP-binding protein [K06861; EC 7.5.2.5]
  CIT37_31370: ABC transporter permease [K19341]
  CIT37_31365: ABC transporter ATP-binding protein [K19340]
  CIT37_16545: ABC transporter permease [K09811]
  ftsE (CIT37_16540): cell division ATP-binding protein FtsE [K09812]
  CIT37_24630: ABC transporter ATP-binding protein [K11085; EC 7.5.2.6]
  CIT37_36210: peptidase domain-containing ABC transporter [K11004]
  CIT37_34955: ABC transporter ATP-binding protein/permease [K24821]
  CIT37_07235: type I secretion system permease/ATPase [K12536]
  CIT37_36105: type I secretion system permease/ATPase [K12536]
  CIT37_22945: MacB family efflux pump subunit [K05685; EC 7.6.2.-]
  CIT37_11860: ABC transporter ATP-binding protein/permease [K02471]
  CIT37_17510: ABC transporter ATP-binding protein/permease [K02471]

Name of this pathway: ABC transporters - Bradyrhizobium ottawaense
KEGG pathway bot02010
Class: Environmental Information Processing > Membrane transport
